Betaine biosynthesis via choline pathway in Salmo trutta

Class: Amine and polyamine biosynthesis. Proteins placed by automatic annotation (unreviewed entries).

Sub-pathway: betaine aldehyde from choline (cytochrome c reductase route)
Step 1 of 1: choline dehydrogenase (EC 1.1.99.1). Genes: CHDH (A0A674BJ58)
  choline + A = betaine aldehyde + AH2 [RHEA:17433]
